A KEGG organism pathway
Organism: Aromatoleum aromaticum (Prokaryotes > Bacteria > Betaproteobacteria > Aromatoleum)
Genes are placed on KEGG's reference pathway by orthology. The organism may not use every step.

Reaction sequence 1
(1) D-Glucose 1-phosphate => dTDP-glucose. dTTP + D-Glucose 1-phosphate <=> Diphosphate + dTDP-glucose (R02328, EC 2.7.7.24). Catalysed by glucose-1-phosphate thymidylyltransferase: rmlA (ebA2277).
(2) dTDP-glucose => dTDP-4-oxo-6-deoxy-D-glucose. dTDP-glucose <=> dTDP-4-oxo-6-deoxy-D-glucose + H2O (R06513, EC 4.2.1.46). Catalysed by dTDP-glucose 4,6-dehydratase: rffG (ebA1518), rmlB (ebA2278).
(3) dTDP-4-oxo-6-deoxy-D-glucose <=> dTDP-4-dehydro-beta-L-rhamnose (R06514, EC 5.1.3.13). Catalysed by dTDP-4-dehydrorhamnose 3,5-epimerase: rmlC (ebA2275).
(4) dTDP-4-dehydro-beta-L-rhamnose => dTDP-L-rhamnose. dTDP-L-rhamnose + NADP+ <=> dTDP-4-dehydro-beta-L-rhamnose + NADPH + H+ (R02777, EC 1.1.1.133). Catalysed by dTDP-4-dehydrorhamnose reductase: rmlD (ebA2273).

Further reactions
D-Glucose 1-phosphate <=> D-Glucose 6-phosphate (R08639, EC 5.4.2.2). Catalysed by phosphomannomutase / phosphoglucomutase: ebA996.
1D-myo-Inositol 3-phosphate => myo-Inositol. 1D-myo-Inositol 3-phosphate + H2O <=> myo-Inositol + Orthophosphate (R01187, EC 3.1.3.25). Catalysed by myo-inositol-1(or 4)-monophosphatase: suhB (ebA1097), suhB (ebA6410).
D-Glucose => D-Glucose 6-phosphate. ATP + D-Glucose <=> ADP + D-Glucose 6-phosphate (R00299, EC 2.7.1.2). Catalysed by glucokinase: glk (ebA584).

This pathway is Streptomycin biosynthesis - Aromatoleum aromaticum.
KEGG pathway eba00521
Class: Metabolism > Biosynthesis of other secondary metabolites

Streptomycin is an aminocyclitol-aminoglycoside antibiotic produced by Streptomyces griseus. Streptomycin consists of aminocyclitol (streptidine), 6-deoxyhexose (streptose), and N-methyl-L-glucosamine moieties, which are formed by independent biosynthetic pathways. All of the moieties are derived from D-glucose. The streptidine moiety is synthesized via myo-inositol, which is then oxidized at C-1 and transaminated to give scyllo-inosamine. After phosphorylation, the compound is transamidinated by arginine. The same procedure is repeated at the C-3 position. The streptose moiety is made from D-glucose via a dTDP-glucose pathway. The exact biosynthetic route for the N-methyl-L-glucosamine moiety is unknown, though the biosynthetic gene cluster have been proposed.

Modules complete in this genome
dTDP-L-Rha biosynthesis, Glc-1P => dTDP-L-Rha (M00793)
